# RNA processing > RNA surveillance > exosome complex > associated co-factor activities > SUPERKILLER (SKI) regulation complex > RNA helicase component SKI2

Organism: Petunia axillaris
Source: MapMan bin assignment (PLAZA 5.0)

Genes assigned to this bin (2):
- Peaxi162Scf00842g00018
- Peaxi162Scf00216g00141

Identifier: 16.4.1.2.6.1
Parent bin: RNA processing > RNA surveillance > exosome complex > associated co-factor activities > SUPERKILLER (SKI) regulation complex
